Lipoprotein biosynthesis (diacylglyceryl transfer) in Mycoplasmopsis mustelae

Class: Protein modification. Proteins placed by automatic annotation (unreviewed entries).

Member: phosphatidylglycerol--prolipoprotein diacylglyceryl transferase (EC 2.5.1.145). Genes: lgt (BCF59_0036, A0A4R7UCE0)
  L-cysteinyl-[prolipoprotein] + a 1,2-diacyl-sn-glycero-3-phospho-(1'-sn-glycerol) = an S-1,2-diacyl-sn-glyceryl-L-cysteinyl-[prolipoprotein] + sn-glycerol 1-phosphate + H(+) [RHEA:56712]
